Sulfur metabolism in Sporosarcina psychrophila DSM 6497
Subsystem of EMBL GEMs Sporosarcina psychrophila DSM 6497, a genome-scale metabolic model of Sporosarcina psychrophila DSM 6497. It holds 4 reactions and 2 genes.
The model file names no subsystems; reactions are grouped by the subsystem or pathway that their identifiers have in BiGG, VMH, KEGG or MetaCyc, so a group may be only a fragment of its pathway.

reaction | equation | compartment | EC | gene rule | PMID
APSR: Adenosine 5'-phosphosulfate reductase; | Adenosine 5'-phosphosulfate + Reduced thioredoxin => AMP + 2 H+ + Sulfite + Oxidized thioredoxin | cytosol | 1.8.4.10 | WP_067208939.1 | -
TSULR3e: Thiosulfate Reductase | 2 Reduced glutathione + Thiosulfate <=> Oxidized glutathione + Hydrogen sulfide + Sulfite | cytosol | 2.8.1.3 | - | -
FDMOtau: FMNH2 dependent monooxygenase | Reduced FMN + O2 + Taurine => Aminoacetaldehyde + FMN + H+ + H2O + Sulfite | cytosol | - | - | -
ALDD31: Aminoacetaldehyde oxidation | Aminoacetaldehyde + H2O + NAD+ => Glycine + 2 H+ + NADH | cytosol | - | WP_067204639.1 | -

Genes: WP_067204639.1, WP_067208939.1